# Sulfur metabolism - Aquicella siphonis
KEGG pathway asip00920
Organism: Aquicella siphonis (Prokaryotes > Bacteria > other Gammaproteobacteria > Aquicella)
Projected from a reference pathway through KEGG orthologs, so not all of it need apply to this organism.
Class: Metabolism > Energy metabolism

## Reactions
  Sulfate <=> Adenylyl sulfate. ATP + Sulfate <=> Diphosphate + Adenylyl sulfate (R00529, EC 2.7.7.4). Catalysed by sulfate adenylyltransferase: sat_cysC (AQUSIP_19480).
  O-Acetyl-L-serine + Hydrogen sulfide => L-Cysteine. O-Acetyl-L-serine + Hydrogen sulfide <=> L-Cysteine + Acetate (R00897, EC 2.5.1.47). Catalysed by cysteine synthase: cbs (AQUSIP_22300).
  Thiosulfate => Tetrathionate. 2 Thiosulfate + Decylubiquinone <=> Tetrathionate + Decylubiquinol (R07177, EC 1.8.5.2). Catalysed by thiosulfate dehydrogenase (quinone): AQUSIP_08550.
  Thiosulfate => Sulfite. Thiosulfate + Cyanide ion <=> Sulfite + Thiocyanate (R01931, EC 2.8.1.1). Catalysed by thiosulfate/3-mercaptopyruvate sulfurtransferase: sseA (AQUSIP_21050).
